DNA replication - Duganella zoogloeoides
KEGG pathway dzo03030
Organism: Duganella zoogloeoides (Prokaryotes > Bacteria > Betaproteobacteria > Duganella)
Projected from a reference pathway through KEGG orthologs, so not all of it need apply to this organism.
Class: Genetic Information Processing > Replication and repair

Genes:
  dnaQ (SR858_10970): DNA polymerase III subunit epsilon [K02342; EC 2.7.7.7]
  SR858_11740: 3'-5' exonuclease [K02342; EC 2.7.7.7]
  dnaE (SR858_03285): DNA polymerase III subunit alpha [K02337; EC 2.7.7.7]
  dnaX (SR858_06315): DNA polymerase III subunit gamma/tau [K02343; EC 2.7.7.7]
  SR858_12975: DNA polymerase III subunit delta' [K02341; EC 2.7.7.7]
  holA (SR858_00680): DNA polymerase III subunit delta [K02340; EC 2.7.7.7]
  SR858_04335: DNA polymerase III subunit chi [K02339; EC 2.7.7.7]
  dnaN (SR858_27535): DNA polymerase III subunit beta [K02338; EC 2.7.7.7]
  SR858_05980: replicative DNA helicase [K02314; EC 5.6.2.3]
  dnaG (SR858_03055): DNA primase [K02316; EC 2.7.7.101]
  ssb (SR858_27305): single-stranded DNA-binding protein [K03111]
  SR858_09475: ribonuclease HI family protein [K03469; EC 3.1.26.4]
  rnhA (SR858_10965): ribonuclease HI [K03469; EC 3.1.26.4]
  rnhB (SR858_14310): ribonuclease HII [K03470; EC 3.1.26.4]
  polA (SR858_02605): DNA polymerase I [K02335; EC 2.7.7.7]
  ligA (SR858_14575): NAD-dependent DNA ligase LigA [K01972; EC 6.5.1.2]
